Reactions with no subsystem in Aspergillus niger (part 5 of 18)
Subsystem of Ani_draft_comp (panAsp-GEM), a genome-scale metabolic model of Aspergillus niger. It holds 1491 reactions and 1006 genes.

303. Glycerol-3-phosphate acyltransferase (r808), EC 2.3.1.15
   0.01 Dodecanoyl-[acyl-carrier protein] + 0.044 Tetradecanoyl-[acyl-carrier protein] + 0.077 Tetradecenoyl-[acyl-carrier protein] + 0.224 Hexadecanoyl-[acyl-carrier protein] + 0.039 Palmitoyl-[acyl-carrier protein] + 0.018 Hexadecadienoyl-[acyl-carrier protein] + 0.048 Heptadecanoic acid-[acyl-carrier protein] + 0.068 Octadecanoyl-[acyl-carrier protein] + 0.131 Octadecenoyl-[acyl-carrier protein] + 0.308 Octadecadienoyl-[acyl-carrier protein] + 0.021 Octadecatrienoic acid-[acyl-carrier protein] + 0.012 Eicosanoyl-[acyl-carrier protein] + Glycerone phosphate => Acyl-carrier protein + 1-acyl-sn-glycerone phosphate used for phosphatidylcholine  (cytoplasm)
   Genes: 1113057;1113056;1113055;1160682;1139933;1128703;1128705;1128704;1179370;1188375;1069355;1226062;1074375;1155097;1168424;1097626;1097041;1226065;1097307;1075931;188006

304. Glycerol-3-phosphate acyltransferase (r817), EC 2.3.1.15
   0.024 Dodecanoyl-[acyl-carrier protein] + 0.032 Tetradecanoyl-[acyl-carrier protein] + 0.017 Tetradecenoyl-[acyl-carrier protein] + 0.232 Hexadecanoyl-[acyl-carrier protein] + 0.027 Palmitoyl-[acyl-carrier protein] + 0.009 Hexadecadienoyl-[acyl-carrier protein] + 0.017 Heptadecanoic acid-[acyl-carrier protein] + 0.081 Octadecanoyl-[acyl-carrier protein] + 0.124 Octadecenoyl-[acyl-carrier protein] + 0.326 Octadecadienoyl-[acyl-carrier protein] + 0.111 Octadecatrienoic acid-[acyl-carrier protein] + sn-Glycerol 3-phosphate => Acyl-carrier protein + 1-acyl-sn-glycerol-3-phosphate used for cardiolipin  (cytoplasm)
   Genes: 1113057;1113056;1113055;1160682;1139933;1128703;1128705;1128704;1179370;1188375;1069355;1226062;1074375;1155097;1168424;1097626;1097041;1226065;1097307;1075931;188006

305. 1-acylglycerol-3-phosphate acyltransferase (r818), EC 2.3.1.51
   0.024 Dodecanoyl-[acyl-carrier protein] + 0.032 Tetradecanoyl-[acyl-carrier protein] + 0.017 Tetradecenoyl-[acyl-carrier protein] + 0.232 Hexadecanoyl-[acyl-carrier protein] + 0.027 Palmitoyl-[acyl-carrier protein] + 0.009 Hexadecadienoyl-[acyl-carrier protein] + 0.017 Heptadecanoic acid-[acyl-carrier protein] + 0.081 Octadecanoyl-[acyl-carrier protein] + 0.124 Octadecenoyl-[acyl-carrier protein] + 0.326 Octadecadienoyl-[acyl-carrier protein] + 0.111 Octadecatrienoic acid-[acyl-carrier protein] + 1-acyl-sn-glycerol-3-phosphate used for cardiolipin => Acyl-carrier protein + Phosphatidate used for cardiolipin  (cytoplasm)
   Genes: 1081834;1100833;1100831;1100832;1149537;1082056;1116435;1081926;1116436;1116437;1156472;1203476;1077295;1072372;1065083;1131520;126602;1170708;1181737

306. Glycerol-3-phosphate O-acyltransferase (r890), EC 2.3.1.15
   0.024 Dodecanoyl-[acyl-carrier protein] + 0.013 Tetradecanoyl-[acyl-carrier protein] + 0.012 Tetradecenoyl-[acyl-carrier protein] + 0.002 Pentadecanoic acid-[acyl-carrier protein] + 0.154 Hexadecanoyl-[acyl-carrier protein] + 0.02 Palmitoyl-[acyl-carrier protein] + 0.008 Hexadecadienoyl-[acyl-carrier protein] + 0.002 Heptadecanoic acid-[acyl-carrier protein] + 0.026 Octadecanoyl-[acyl-carrier protein] + 0.374 Octadecenoyl-[acyl-carrier protein] + 0.327 Octadecadienoyl-[acyl-carrier protein] + 0.032 Octadecatrienoic acid-[acyl-carrier protein] + 0.006 Eicosanoyl-[acyl-carrier protein] + sn-Glycerol 3-phosphate => Acyl-carrier protein + Monoacylglycerol-3-Phosphate  (cytoplasm)
   Genes: 1113057;1113056;1113055;1160682;1139933;1128703;1128705;1128704;1179370;1188375;1069355;1226062;1074375;1155097;1168424;1097626;1097041;1226065;1097307;1075931;188006

307. Phosphatidate phosphatase (r956), EC 3.1.3.4
   H2O + Monoacylglycerol-3-Phosphate => 2 Intracellular protons + Monoacylglycerol + Orthophosphate  (cytoplasm)
   Genes: 1102538;1102536;1102537;1082434;1082286;1009311;1072580;1132802;1150315;1118147;1118146;1118145;1157087;1077610;1163080;1172048;1182774;1078177;1084181;1142982;1142983;1142985;1142984

308. Enoyl-ACP reductase (r591), EC 1.3.1.9
   Tetradec-2-enoyl-[acyl-carrier protein] + 2 Intracellular protons + NADPH => Tetradecanoyl-[acyl-carrier protein] + NADP+  (cytoplasm)
   Genes: 1186360;1176714;56395;1146027;1166510;1153313;1109064;1109066;1109065;1124707;1124706;1124708;1137342;1027928;1159354;1091721;1091406;1079585;1079383;1091056;1079581;1027929;1027930;1146026 or 1134866;1016895;1151650;1105221;1105222;1105220;1158036;209754;1184294;1144192;1164540;1174157;1120858;1120859;1120860;1087727;1087816;1087394;1065277;1068898;1066944 or 1110734;1110733;1146734;1187171;1110735;1167285;1094252;1094242;190311;1154018;1159906;1032100;1093785;1126379;1126378;1126377;1138336;1177729;1072051;1073870;1071931

309. 3-oxoacyl-[acyl-carrier-protein] synthase (r598), EC 2.3.1.41
   Tetradecanoyl-[acyl-carrier protein] + Malonyl-[acyl-carrier protein] => Acyl-carrier protein + 3-oxohexadecanoyl-[acyl-carrier protein] + CO2  (cytoplasm)
   Genes: 1136456;1185674;1216386;1165857;1175815;1088302;1216384;1123204;1063415;1107568;55650;1158848;1152616;1216385;1123205;1216387;1089024;1069195;1088295;1061333;1107569;1123206;1107570 or 1063778;1131095;1170261;1080811;1080879;1068695;1149242;1202249;41604;1073498;1081781

310. 3-oxoacyl-[acyl-carrier-protein] reductase (r599), EC 1.1.1.100
   3-oxohexadecanoyl-[acyl-carrier protein] + NADPH => 3-hydroxyhexadecanoyl-[acyl-carrier protein] + NADP+  (cytoplasm)
   Genes: 1131917;1171128;1149811;46836;1084296;1084947;1172459;189865;1150607;1085037;1133209;1079100;1079600;1079598;1181724;1162107;1203438;211341;1131505;1170689 or 1138978;1178391;1187676;1167760;124830;1095312;1059711;1127314;1111667 or 1133592;1150881;1172849;49639 or 1149573;1156507;1181798;1203674;1170776;1150475;1157210;1084245;1084349;1207484;1084849;1118529;1118531;1118530;1172292;1182957;1079124;1079128;1079610;1162173;1131586;1133037;1207485;1163259;124656 or 1131602;1203725;44744;1181813;1156518;1116586;1116587;1116585;1081977;1170793;1149586;1082079;1100982;1100983;1100981;1069612;1075671;1082259;1075491;1162187 or 1181698;1162081;1203311;1131466;1116370;1116369;1203313;185180;1100765;1100766;1203312;1116368;1081290;1100764;1068152;1081262;1081308;1062161;1066474;1170649 or 1151368;1134418;1137452;1173689;182245;1219163;45606;1153390;1159408;1186448;1176828;1219162 or 1172149;1182863;1132900;172477;1064222;1084136;1083633;1058954;1118325;1118326;1102717;1102716;1143068;1143069;1163168 or 1068394;1149209;1081738;1150226;1132689;1131060;41565;1063638;1081653;1170221;1077802;1083339;1082915;215036;1071014;1131061;41566;1059148;1170222;1068544;1081336;1081375;1149210 or 1179247;1155017;187349;1155018;1179248;187979;1139817 or 1177212;1125488;1109849;1093694;1061640;1153675;1159620;1166877;1137828;1220201;1109852;1125489;1093037;1220197;1067793;45652;1125487;1125486;1092850;1109850;1109851;1029754;1093654;1077192;1078342;126848;1186739 or 1155212;1160784;1159929;1146759;1140125;1138372;1168591;1167318;1094391;1093851;1094196;1179570;1187205;1188555;1177767;1110798;1110799;1110800;50500;1126443;1126444;1126442;49896;1128998;1128996;1128997;1226653;1154041;1032224;1097045;1097617;1097392;1071301;1075586;1076055;1076050;1073982;1075479;1113349;1113350;1113351;1072134;1083192;1082859;1082304;1009227;1102501;1102499;1102500;1163063;1172030;1157078;35566;1150303;1182757;1118109;1118108;1118110;1132783;1074003;1073319;1078338;1093906;50499;1159930;1093801;1221924;1187206;1110801;1126447;1126445;1177768;1154042;1075049;1126446;1221926;1094387;1062092;1138373;1110802;1110803 or 1229455;1155806;1180764;1189538;1141278;1229451;1169522;37709;1229457;1229461;1189539;1180765;1141279;47218;1229465;1169523;1161274 or 1180813;1098850;1061461;137016;1098540;1063569;1141326

311. Long chain beta-hydroxypalmitoyl thioester dehydratase (r600), EC 4.2.1.61
   3-hydroxyhexadecanoyl-[acyl-carrier protein] => Hexadec-2-enoyl-[acyl-carrier protein] + H2O  (cytoplasm)
   Genes: 1133232;1207842;1183047;1118726;1084814;1103113;1157281;1172481;1150623;1207838;1070523;1118728;1207840;1103112;1084991;1073596;43740;1207836;1084359;1118727;1103111;1077073;1163354

312. Enoyl-ACP reductase (r601), EC 1.3.1.9
   Hexadec-2-enoyl-[acyl-carrier protein] + NADPH => Hexadecanoyl-[acyl-carrier protein] + NADP+  (cytoplasm)
   Genes: 1186360;1176714;56395;1146027;1166510;1153313;1109064;1109066;1109065;1124707;1124706;1124708;1137342;1027928;1159354;1091721;1091406;1079585;1079383;1091056;1079581;1027929;1027930;1146026 or 1134866;1016895;1151650;1105221;1105222;1105220;1158036;209754;1184294;1144192;1164540;1174157;1120858;1120859;1120860;1087727;1087816;1087394;1065277;1068898;1066944 or 1110734;1110733;1146734;1187171;1110735;1167285;1094252;1094242;190311;1154018;1159906;1032100;1093785;1126379;1126378;1126377;1138336;1177729;1072051;1073870;1071931

313. 3-oxoacyl-[acyl-carrier-protein] synthase (r608), EC 2.3.1.41
   Hexadecanoyl-[acyl-carrier protein] + Malonyl-[acyl-carrier protein] => Acyl-carrier protein + 3-oxooctadecanoyl-[acyl-carrier protein] + CO2  (cytoplasm)
   Genes: 1136456;1185674;1216386;1165857;1175815;1088302;1216384;1123204;1063415;1107568;55650;1158848;1152616;1216385;1123205;1216387;1089024;1069195;1088295;1061333;1107569;1123206;1107570 or 1063778;1131095;1170261;1080811;1080879;1068695;1149242;1202249;41604;1073498;1081781

314. 3-oxoacyl-[acyl-carrier-protein] reductase (r609), EC 1.1.1.100
   3-oxooctadecanoyl-[acyl-carrier protein] + NADPH => 3-hydroxyoctadecanoyl-[acyl-carrier protein] + NADP+  (cytoplasm)
   Genes: 1131917;1171128;1149811;46836;1084296;1084947;1172459;189865;1150607;1085037;1133209;1079100;1079600;1079598;1181724;1162107;1203438;211341;1131505;1170689 or 1138978;1178391;1187676;1167760;124830;1095312;1059711;1127314;1111667 or 1133592;1150881;1172849;49639 or 1149573;1156507;1181798;1203674;1170776;1150475;1157210;1084245;1084349;1207484;1084849;1118529;1118531;1118530;1172292;1182957;1079124;1079128;1079610;1162173;1131586;1133037;1207485;1163259;124656 or 1131602;1203725;44744;1181813;1156518;1116586;1116587;1116585;1081977;1170793;1149586;1082079;1100982;1100983;1100981;1069612;1075671;1082259;1075491;1162187 or 1181698;1162081;1203311;1131466;1116370;1116369;1203313;185180;1100765;1100766;1203312;1116368;1081290;1100764;1068152;1081262;1081308;1062161;1066474;1170649 or 1151368;1134418;1137452;1173689;182245;1219163;45606;1153390;1159408;1186448;1176828;1219162 or 1172149;1182863;1132900;172477;1064222;1084136;1083633;1058954;1118325;1118326;1102717;1102716;1143068;1143069;1163168 or 1068394;1149209;1081738;1150226;1132689;1131060;41565;1063638;1081653;1170221;1077802;1083339;1082915;215036;1071014;1131061;41566;1059148;1170222;1068544;1081336;1081375;1149210 or 1179247;1155017;187349;1155018;1179248;187979;1139817 or 1177212;1125488;1109849;1093694;1061640;1153675;1159620;1166877;1137828;1220201;1109852;1125489;1093037;1220197;1067793;45652;1125487;1125486;1092850;1109850;1109851;1029754;1093654;1077192;1078342;126848;1186739 or 1155212;1160784;1159929;1146759;1140125;1138372;1168591;1167318;1094391;1093851;1094196;1179570;1187205;1188555;1177767;1110798;1110799;1110800;50500;1126443;1126444;1126442;49896;1128998;1128996;1128997;1226653;1154041;1032224;1097045;1097617;1097392;1071301;1075586;1076055;1076050;1073982;1075479;1113349;1113350;1113351;1072134;1083192;1082859;1082304;1009227;1102501;1102499;1102500;1163063;1172030;1157078;35566;1150303;1182757;1118109;1118108;1118110;1132783;1074003;1073319;1078338;1093906;50499;1159930;1093801;1221924;1187206;1110801;1126447;1126445;1177768;1154042;1075049;1126446;1221926;1094387;1062092;1138373;1110802;1110803 or 1229455;1155806;1180764;1189538;1141278;1229451;1169522;37709;1229457;1229461;1189539;1180765;1141279;47218;1229465;1169523;1161274 or 1180813;1098850;1061461;137016;1098540;1063569;1141326

315. Long chain beta-hydroxypalmitoyl thioester dehydratase (r610), EC 4.2.1.61
   3-hydroxyoctadecanoyl-[acyl-carrier protein] => Octadec-2-enoyl-[acyl-carrier protein] + H2O  (cytoplasm)
   Genes: 1133232;1207842;1183047;1118726;1084814;1103113;1157281;1172481;1150623;1207838;1070523;1118728;1207840;1103112;1084991;1073596;43740;1207836;1084359;1118727;1103111;1077073;1163354

316. Enoyl-ACP reductase (r611), EC 1.3.1.9
   Octadec-2-enoyl-[acyl-carrier protein] + NADPH => Octadecanoyl-[acyl-carrier protein] + NADP+  (cytoplasm)
   Genes: 1186360;1176714;56395;1146027;1166510;1153313;1109064;1109066;1109065;1124707;1124706;1124708;1137342;1027928;1159354;1091721;1091406;1079585;1079383;1091056;1079581;1027929;1027930;1146026 or 1134866;1016895;1151650;1105221;1105222;1105220;1158036;209754;1184294;1144192;1164540;1174157;1120858;1120859;1120860;1087727;1087816;1087394;1065277;1068898;1066944 or 1110734;1110733;1146734;1187171;1110735;1167285;1094252;1094242;190311;1154018;1159906;1032100;1093785;1126379;1126378;1126377;1138336;1177729;1072051;1073870;1071931

317. 3-oxoacyl-[acyl-carrier-protein] synthase (r618), EC 2.3.1.41
   Octadecanoyl-[acyl-carrier protein] + Malonyl-[acyl-carrier protein] => Acyl-carrier protein + 3-oxoeicosanoyl-[acyl-carrier protein] + CO2  (cytoplasm)
   Genes: 1136456;1185674;1216386;1165857;1175815;1088302;1216384;1123204;1063415;1107568;55650;1158848;1152616;1216385;1123205;1216387;1089024;1069195;1088295;1061333;1107569;1123206;1107570 or 1063778;1131095;1170261;1080811;1080879;1068695;1149242;1202249;41604;1073498;1081781

318. 3-oxoacyl-[acyl-carrier-protein] reductase (r619), EC 1.1.1.100
   3-oxoeicosanoyl-[acyl-carrier protein] + NADPH => 3-hydroxyeicosanoyl-[acyl-carrier protein] + NADP+  (cytoplasm)
   Genes: 1131917;1171128;1149811;46836;1084296;1084947;1172459;189865;1150607;1085037;1133209;1079100;1079600;1079598;1181724;1162107;1203438;211341;1131505;1170689 or 1138978;1178391;1187676;1167760;124830;1095312;1059711;1127314;1111667 or 1133592;1150881;1172849;49639 or 1149573;1156507;1181798;1203674;1170776;1150475;1157210;1084245;1084349;1207484;1084849;1118529;1118531;1118530;1172292;1182957;1079124;1079128;1079610;1162173;1131586;1133037;1207485;1163259;124656 or 1131602;1203725;44744;1181813;1156518;1116586;1116587;1116585;1081977;1170793;1149586;1082079;1100982;1100983;1100981;1069612;1075671;1082259;1075491;1162187 or 1181698;1162081;1203311;1131466;1116370;1116369;1203313;185180;1100765;1100766;1203312;1116368;1081290;1100764;1068152;1081262;1081308;1062161;1066474;1170649 or 1151368;1134418;1137452;1173689;182245;1219163;45606;1153390;1159408;1186448;1176828;1219162 or 1172149;1182863;1132900;172477;1064222;1084136;1083633;1058954;1118325;1118326;1102717;1102716;1143068;1143069;1163168 or 1068394;1149209;1081738;1150226;1132689;1131060;41565;1063638;1081653;1170221;1077802;1083339;1082915;215036;1071014;1131061;41566;1059148;1170222;1068544;1081336;1081375;1149210 or 1179247;1155017;187349;1155018;1179248;187979;1139817 or 1177212;1125488;1109849;1093694;1061640;1153675;1159620;1166877;1137828;1220201;1109852;1125489;1093037;1220197;1067793;45652;1125487;1125486;1092850;1109850;1109851;1029754;1093654;1077192;1078342;126848;1186739 or 1155212;1160784;1159929;1146759;1140125;1138372;1168591;1167318;1094391;1093851;1094196;1179570;1187205;1188555;1177767;1110798;1110799;1110800;50500;1126443;1126444;1126442;49896;1128998;1128996;1128997;1226653;1154041;1032224;1097045;1097617;1097392;1071301;1075586;1076055;1076050;1073982;1075479;1113349;1113350;1113351;1072134;1083192;1082859;1082304;1009227;1102501;1102499;1102500;1163063;1172030;1157078;35566;1150303;1182757;1118109;1118108;1118110;1132783;1074003;1073319;1078338;1093906;50499;1159930;1093801;1221924;1187206;1110801;1126447;1126445;1177768;1154042;1075049;1126446;1221926;1094387;1062092;1138373;1110802;1110803 or 1229455;1155806;1180764;1189538;1141278;1229451;1169522;37709;1229457;1229461;1189539;1180765;1141279;47218;1229465;1169523;1161274 or 1180813;1098850;1061461;137016;1098540;1063569;1141326

319. Long chain beta-hydroxypalmitoyl thioester dehydratase (r620), EC 4.2.1.61
   3-hydroxyeicosanoyl-[acyl-carrier protein] => Eicos-2-enoyl-[acyl-carrier protein] + H2O  (cytoplasm)
   Genes: 1133232;1207842;1183047;1118726;1084814;1103113;1157281;1172481;1150623;1207838;1070523;1118728;1207840;1103112;1084991;1073596;43740;1207836;1084359;1118727;1103111;1077073;1163354

320. Enoyl-ACP reductase (r621), EC 1.3.1.9
   Eicos-2-enoyl-[acyl-carrier protein] + NADPH => Eicosanoyl-[acyl-carrier protein] + NADP+  (cytoplasm)
   Genes: 1186360;1176714;56395;1146027;1166510;1153313;1109064;1109066;1109065;1124707;1124706;1124708;1137342;1027928;1159354;1091721;1091406;1079585;1079383;1091056;1079581;1027929;1027930;1146026 or 1134866;1016895;1151650;1105221;1105222;1105220;1158036;209754;1184294;1144192;1164540;1174157;1120858;1120859;1120860;1087727;1087816;1087394;1065277;1068898;1066944 or 1110734;1110733;1146734;1187171;1110735;1167285;1094252;1094242;190311;1154018;1159906;1032100;1093785;1126379;1126378;1126377;1138336;1177729;1072051;1073870;1071931

321. Acyl-ACP-hydrolase (r955), EC 3.1.2.14
   Eicosanoyl-[acyl-carrier protein] + H2O => Acyl-carrier protein + Eicosanoate  (cytoplasm)

322. Glycerol-3-phosphate O-acyltransferase (r891), EC 2.3.1.51
   0.024 Dodecanoyl-[acyl-carrier protein] + 0.013 Tetradecanoyl-[acyl-carrier protein] + 0.012 Tetradecenoyl-[acyl-carrier protein] + 0.002 Pentadecanoic acid-[acyl-carrier protein] + 0.154 Hexadecanoyl-[acyl-carrier protein] + 0.02 Palmitoyl-[acyl-carrier protein] + 0.008 Hexadecadienoyl-[acyl-carrier protein] + 0.002 Heptadecanoic acid-[acyl-carrier protein] + 0.026 Octadecanoyl-[acyl-carrier protein] + 0.374 Octadecenoyl-[acyl-carrier protein] + 0.327 Octadecadienoyl-[acyl-carrier protein] + 0.032 Octadecatrienoic acid-[acyl-carrier protein] + 0.006 Eicosanoyl-[acyl-carrier protein] + Monoacylglycerol-3-Phosphate => Acyl-carrier protein + Phosphatidic acid  (cytoplasm)
   Genes: 1081834;1100833;1100831;1100832;1149537;1082056;1116435;1081926;1116436;1116437;1156472;1203476;1077295;1072372;1065083;1131520;126602;1170708;1181737

323. Phosphatidate phosphatase (r892), EC 3.1.3.4
   Phosphatidic acid + H2O => Diacylglycerol + Orthophosphate  (cytoplasm)
   Genes: 1102538;1102536;1102537;1082434;1082286;1009311;1072580;1132802;1150315;1118147;1118146;1118145;1157087;1077610;1163080;1172048;1182774;1078177;1084181;1142982;1142983;1142985;1142984

324. 1-acylglycerol-3-phosphate acyltransferase (r893), EC 2.3.1.20
   0.024 Dodecanoyl-[acyl-carrier protein] + 0.013 Tetradecanoyl-[acyl-carrier protein] + 0.012 Tetradecenoyl-[acyl-carrier protein] + 0.002 Pentadecanoic acid-[acyl-carrier protein] + 0.154 Hexadecanoyl-[acyl-carrier protein] + 0.02 Palmitoyl-[acyl-carrier protein] + 0.008 Hexadecadienoyl-[acyl-carrier protein] + 0.002 Heptadecanoic acid-[acyl-carrier protein] + 0.026 Octadecanoyl-[acyl-carrier protein] + 0.374 Octadecenoyl-[acyl-carrier protein] + 0.327 Octadecadienoyl-[acyl-carrier protein] + 0.032 Octadecatrienoic acid-[acyl-carrier protein] + 0.006 Eicosanoyl-[acyl-carrier protein] + Diacylglycerol => Acyl-carrier protein + Triacylglycerol  (cytoplasm)
   Genes: 1085157;1103584;1103583;1183250;1150807;1119199;1119200;1163545;1157433;1077354;1133471;1208651;1172725;1085286;1076702;186422;1208653;1143372;1163544;1183249;1133470;1143370;1143371;1011813;1172724;128428

325. Triacylglycerol lipase (r894), EC 3.1.1.3
   H2O + Triacylglycerol => 0.024 Dodecanoate + 0.013 Myristic acid + 0.012 Tetradecenoate + 0.002 Pentadecanoate + 0.154 Palmitate + 0.02 Hexadecenoate; Palmitoleic acid + 0.008 Hexadecadienoate + 0.002 Heptadecanoate + 0.026 Stearate + 0.374 Octadecenoate; Oleic acid + 0.327 Octadecadienoate; Linoleic acid + 0.032 Octadecatrienoate; α-linolenic acid + 0.006 Eicosanoate + Diacylglycerol  (cytoplasm)
   Genes: 1134663;1016106;1164381;1144044;1173943;53361;1184129 or 1148917;1130587;1155966;212664;1180938;1141420;1161371;1169727;1000366 or 1148924;1114954;1061874;1155971;1080445;1099351;1200803;1114953;1114952;1169734;1180943;1065171;1200801;1067650;189135;1079996;1080448;1099350;1099349;1200800;1161375;1130594 or 42258;1172953;1133698;1209113;1085322;1172954;1133699;1150935;185927;1085362;1085201;1079620;1076010;1079016 or 1099491;1201114;1067561;1115097;1148987;1079849;1156020;43311;1115096;1115095;1201113;1066597;1099489;1099490;1161453;1062947;1080179;1080581;1181026;1169852;1130705 or 1081744;1062280;185301;1149178;1060233;1060463;1081694;1081350;1170183;1131024 or 1203593;1170739;191767;1131550 or 1067598;1169951;1080161;1130799;1080604;1063246;1079824;50087;1065190;1149042 or 1221079;1153885;1167079;1138102;1110326;1064070;1093205;1125965;1169488;1141234;1229350;1155772;1189501;1098489;1180716;1130304;1130306;1130305;1098650;1098637;1229351;1161246;1114653;1078154;46066;1094977;1095096;1095064;1063082;1068076;1178272;1061132;1138858;1154302;1177498;1110325;1186954;1125964;1093216;1221077;1064900;1221075;1093416;1125963;1110324;1061084;191506;177254;1077995;1075801;1114655;1114654;1159779 or 1067904;1137591;1176967;1092445;1092561;1153474;1092315;1065412;193610;1064782 or 1070067;1174223;1105285;1105287;1105286;39997;1087855;1087878;1151678;1087966;1212196;1070662;1164592;1120925;1120924;1120923;1158061;1134927;1184353;1077157

326. Triacylglycerol lipase (r895), EC 3.1.1.3
   Diacylglycerol + H2O => 0.024 Dodecanoate + 0.013 Myristic acid + 0.012 Tetradecenoate + 0.002 Pentadecanoate + 0.154 Palmitate + 0.02 Hexadecenoate; Palmitoleic acid + 0.008 Hexadecadienoate + 0.002 Heptadecanoate + 0.026 Stearate + 0.374 Octadecenoate; Oleic acid + 0.327 Octadecadienoate; Linoleic acid + 0.032 Octadecatrienoate; α-linolenic acid + 0.006 Eicosanoate + Monoacylglycerol  (cytoplasm)
   Genes: 1134663;1016106;1164381;1144044;1173943;53361;1184129 or 1148917;1130587;1155966;212664;1180938;1141420;1161371;1169727;1000366 or 1148924;1114954;1061874;1155971;1080445;1099351;1200803;1114953;1114952;1169734;1180943;1065171;1200801;1067650;189135;1079996;1080448;1099350;1099349;1200800;1161375;1130594 or 42258;1172953;1133698;1209113;1085322;1172954;1133699;1150935;185927;1085362;1085201;1079620;1076010;1079016 or 1099491;1201114;1067561;1115097;1148987;1079849;1156020;43311;1115096;1115095;1201113;1066597;1099489;1099490;1161453;1062947;1080179;1080581;1181026;1169852;1130705 or 1081744;1062280;185301;1149178;1060233;1060463;1081694;1081350;1170183;1131024 or 1203593;1170739;191767;1131550 or 1067598;1169951;1080161;1130799;1080604;1063246;1079824;50087;1065190;1149042 or 1221079;1153885;1167079;1138102;1110326;1064070;1093205;1125965;1169488;1141234;1229350;1155772;1189501;1098489;1180716;1130304;1130306;1130305;1098650;1098637;1229351;1161246;1114653;1078154;46066;1094977;1095096;1095064;1063082;1068076;1178272;1061132;1138858;1154302;1177498;1110325;1186954;1125964;1093216;1221077;1064900;1221075;1093416;1125963;1110324;1061084;191506;177254;1077995;1075801;1114655;1114654;1159779 or 1067904;1137591;1176967;1092445;1092561;1153474;1092315;1065412;193610;1064782 or 1070067;1174223;1105285;1105287;1105286;39997;1087855;1087878;1151678;1087966;1212196;1070662;1164592;1120925;1120924;1120923;1158061;1134927;1184353;1077157

327. UDPgalactose:1,2-diacylglycerol 3-beta-D-galactosyltransferase (r896), EC 2.4.1.46
   Diacylglycerol + UDP-galactose (pyranose) <=> Monogalactosyl-diacylglycerol + UDP  (cytoplasm)

328. Galactolipid galactosyltransferase (r897), EC 2.4.1.184
   Monogalactosyl-diacylglycerol + UDP-galactose (pyranose) <=> Digalactosyl-diacylglycerol + UDP  (cytoplasm)

329. Fatty-acid synthase (r622), EC 2.3.1.85
   Octadecanoyl-[acyl-carrier protein] + Malonyl-[acyl-carrier protein] + 2 NADPH => Acyl-carrier protein + Eicosanoyl-[acyl-carrier protein] + CO2 + H2O + 2 NADP+  (cytoplasm)
   Genes: 1204278;1116849;1171020;1083280;1149723;1084119;1156616;1059536;1101242;1131820;1162320;1101241;1116850;1181958;1065947;1083674;1204272;55511;1130576;1169717;1080533;1068070;1079714;188253;1064326;1068052;1079866;1101240;1116848;1142282;1062682 and 1141260;1114696;1229415;1189527;1161264;1098690;1130347;1180746;1076005;1155791;1229417;1114695;1229411;1075070;1098653;1130346;1229409;1114694;1130345;47227;1098798;1078081;1169511 and 1133232;1207842;1183047;1118726;1084814;1103113;1157281;1172481;1150623;1207838;1070523;1118728;1207840;1103112;1084991;1073596;43740;1207836;1084359;1118727;1103111;1077073;1163354 and 1163355;1207845;1133233;1103115;1183048;1077344;189622;1150625;1172482;1084817;1084774;1075366;1207844;1157282;1118730;1118729;1103114;1084370;1071777

330. stearoyl-CoA 9-desaturase (r625), EC 1.14.19.1
   Octadecanoyl-[acyl-carrier protein] + NADH + Oxygen => Octadecenoyl-[acyl-carrier protein] + 2 H2O + NAD+  (cytoplasm)
   Genes: 1174058;1016423;1184210;209875;1144105;1144106;1120732;1120731;1120730;1164459;1164458;1157989;1105094;1105093;1105092;1134771;1151601;1087462;1087779;1087546;195065;1104050;1104051;1104052;1209571;1119678;1119677;1119676;1133930;1163839;1173187;1183554;1086142;1085942;1086012;1074806;1076751;1069879;1157597;1151054;1075927;1072141;1069115

331. stearoyl-CoA 12-desaturase (r626), EC 1.14.19.3
   Octadecenoyl-[acyl-carrier protein] + NADH + Oxygen => Octadecadienoyl-[acyl-carrier protein] + 2 H2O + NAD+  (cytoplasm)
   Genes: 1186410;1164742;1135106;209561;1184511;1121091;1105453;1105455;1105454;1121092;1121093;1018059;1088003;1087666;1078332;1087770;1174410;1151765;1070239;1158131;1078399;1062531;1091991;1109147;1166559;1153352;1109145;1109146;1092193;1091240;48908;1124786;1124787;1124788;1219046;1059685;1159384;1064731;1137406;1153353;1091663;1058921;1137407;1059428;1091787;1091221;1065485;183622;1144379;1144380;1146057;1176779 or 1189084;1113981;1113979;1113980;208078;1161003;1129628;1129629;1129630;1180169;1169082;1148347;1148346;1041699;1041700;1140697;1155451;1098024;1098197;1098711;1060420;1063355;1065920;1041702

332. stearoyl-CoA 15-desaturase (r627)
   Octadecadienoyl-[acyl-carrier protein] + NADH + Oxygen => Octadecatrienoic acid-[acyl-carrier protein] + 2 H2O + NAD+  (cytoplasm)
   Genes: 1207390;1082433;1082312;171113;1083376;1172225;1150430;1207389;1078696;1075437;1072305;1132974 or 1071354;1100800;1203392;1081227;1116404;1203395;1156459;1149515;1131490;1203398;1170674;1181717;1080667;1100801;1071165;1116405;1162100;1075358;1100802;1203401;1081574;1116406;53910

333. Acyl-ACP-hydrolase (r951), EC 3.1.2.14
   Octadecatrienoic acid-[acyl-carrier protein] + H2O => Acyl-carrier protein + Octadecatrienoate; α-linolenic acid + Intracellular protons  (cytoplasm)

334. Acyl-CoA synthetase (r653), EC 6.2.1.3
   ATP + Octanoate + CoA + Intracellular protons => AMP + Octanoyl-CoA + Pyrophosphate  (cytoplasm)
   Genes: 187366;1069034;1160761;1128927;1113279;1128925;1097308;1188509;1097250;1179520;1113280;1226514;1069928;1113281;1155187;1168548;1097693;1069323;1226510;1226508;1140076;1038709;1128926

335. C-4 sterol decarboxylase (ERG26) (r875), EC 1.1.1.170
   4-methylcholesta-8,24-diene-3-ol-4-carboxylate + Intracellular protons => 4-methylcholesta-8,24-diene-3-ol + CO2  (cytoplasm)
   Genes: 1134270;1173534;1210519;1151281;40542;1086946;1210522;1066761;1087124;1067731;1067958;1087163;1210525;1134268;1164110;56327;1183839;1014745;1014746;1173532;200652;1014748;1173533;1183840;1164111;1134269;1143848;1143849

336. C-4 sterol methyl oxidase (ERG25) (r876)
   4-methylcholesta-8,24-diene-3-ol + 3 NADPH + 3 Oxygen => 3-dehydro-4-carboxyzymosterol + 2 Intracellular protons + 4 H2O + 3 NADP+  (cytoplasm)
   Genes: 1125935;1125933;1125934;1030855;1159769;1110295;1110294;1110296;1059605;1153868;1092601;1186940;1167066;1030856;1177477;1060734;1093132;1146518;1093519;44595;1064219;1138082;1146519

337. C-4 sterol decarboxylase (ERG26) (r877)
   3-dehydro-4-carboxyzymosterol + 2 Intracellular protons => CO2 + Zymosterol  (cytoplasm)
   Genes: 1134270;1173534;1210519;1151281;40542;1086946;1210522;1066761;1087124;1067731;1067958;1087163;1210525;1134268;1164110;56327;1183839;1014745;1014746;1173532;200652;1014748;1173533;1183840;1164111;1134269;1143848;1143849

338. S-adenosyl-methionine delta-24-sterol-C-methyltransferase (ERG6) (r879), EC 2.1.1.41
   S-Adenosyl-L-methionine + Zymosterol => Fecosterol + S-Adenosyl-L-homocysteine  (cytoplasm)
   Genes: 1167407;1187299;1177882;1138483;1032696;1126612;213016;1110968;1094114;1075417 or 1170247;1100142;1100143;1100141;1059319;1149232;1161777;1131083;1081579;1081740;1081536;1002495;1181373;1115748;1115746;1115747;1156234;56548;1065550;1064344;1133711;1172966;42246;1150945;1085772;1085656;1085269;1059478;1066879;1079597

339. C-8 sterol isomerase (ERG1) (r880)
   Fecosterol <=> Episterol  (cytoplasm)
   Genes: 1132104;1101563;1101564;1117176;1117178;1117177;1101565;1162504;1156745;206219;1171323;1082380;1082355;1142448;1083483;1006326;1182165;1149909;1069148;1074144;1075920

340. C-5 sterol desaturase (ERG3) (r881)
   Episterol + 2 Intracellular protons + NADPH + Oxygen => Ergosta-5,7-dienol + 2 H2O + NADP+  (cytoplasm)
   Genes: 1104217;1104218;1104219;1163903;1013705;1173289;1086219;1151149;1119845;1119844;1119846;1134035;1086569;1157651;1087084;1183620;200430;1074842;1074191;1073587;1091562;1026980;1145887;1145888;1092186;1124402;1124401;1137167;1091083;1124403;1166355;1108759;1159257;1108760;1176537;1186197;53645;1108758;1153211;1079605;1079251;1143660;1143659

341. C-22 sterol desaturase (ERG5) (r882)
   Ergosta-5,7-dienol + NADPH + Oxygen => Ergosta-5,7,22,24-tetraenol + 2 Intracellular protons + 2 H2O + NADP+  (cytoplasm)
   Genes: 1083933;1139157;55967;1065373;1187834;1096409;1096645;1096035;1111990;1111991;1111992;1035549;1062964;1178579;1160298;1127638;1127637;1127636;1167910;1154517;1162468;1149883;1065751;1117115;1117114;1117116;1204899;1156722;1101502;1182126;206266;1083855;1083497;1132059;1171275;1101501;1065136;1059658;1071906;1101503;1147293;1147294;1204901

342. C-24 sterol reductase (ERG4) (r883)
   Ergosta-5,7,22,24-tetraenol + NADPH => Ergosterol + NADP+  (cytoplasm)
   Genes: 1116232;1081091;1162025;1131393;1100629;1100630;1149438;1071602;1116233;1116234;1081646;1081228;1156400;1100628;1078854;1170568;1069689

343. sterol O-acyltransferase (r887), EC 2.3.1.73
   Ergosterol + 1,2-diacyl-sn-glycerol (for Sterolesters) => Ergosterolester + Monoacylglycerol(for Sterolesters)  (cytoplasm)
   Genes: 1226729;1168614;1160797;1226730;1226731;1076757;1075205;1155226;54192;1129038;1129039;1097456;1113392;1097650;1113391;1140149;1179597;1188580;1147874;1147873

344. sterol esterase (r888), EC 3.1.1.13
   Ergosterolester + H2O => 0.074 Palmitate + 0.222 Octadecenoate; Oleic acid + 0.704 Octadecadienoate; Linoleic acid + Ergosterol  (cytoplasm)
   Genes: 1151303;1173585;1164152;1183881;1104615;1104614;1120246;1120247;1086742;1087134;1210655;1134320;1074570;1157793;1073227;1210657;1104613;1069436;1086438;1120245;131283

345. Acylglycerol lipase (r889), EC 3.1.1.23
   H2O + Monoacylglycerol(for Sterolesters) => 0.074 Palmitate + 0.222 Octadecenoate; Oleic acid + 0.704 Octadecadienoate; Linoleic acid + Glycerol  (cytoplasm)

346. Glycerol dehydrogenase (r122), EC 1.1.1.6
   Glycerol + NAD+ <=> Glycerone; Dihydroxyacetone + NADH  (cytoplasm)

347. Glycerol dehydrogenase  (NADP+) (r127), EC 1.1.1.156
   Glycerol + NADP+ <=> Glycerone; Dihydroxyacetone + NADPH  (cytoplasm)
   Genes: 1082515;1101911;1101912;1101910;1142675;1142674;1171588;1132362;1156867;1117520;1117519;1117521;1082922;1150043;1182402;1083599;196413;1162725;1063899;1059298;1063950;1007600

348. Glycerone kinase (r130), EC 2.7.1.29
   ATP + Glycerone; Dihydroxyacetone => ADP + Glycerone phosphate  (cytoplasm)
   Genes: 1080611;1170629;1081102;1081280;1156436;1149494;1100733;1181681;1162067;1156435;1100732;1116337;1100731;1116336;1116335;1131449;56628;1142050;1073627;1074388;1077826;1149484;1142051;1003986;1003999;1003995

349. Methylglyoxal synthase or non-enzymatic (r62), EC 4.2.3.3
   Glycerone phosphate => Methylglyoxal + Orthophosphate  (cytoplasm)

350. Glycerol 3-phosphate dehydrogenase (NAD+ dependent) (r131), EC 1.1.1.8
   NADH + Glycerone phosphate <=> sn-Glycerol 3-phosphate + NAD+  (cytoplasm)
   Genes: 1163535;1133457;1157423;1150795;1085154;1103561;1208619;1076655;1119177;1119175;1119176;1085547;1085726;1077681;1103559;1208614;1208617;130344;1078746;1172711;1183239;1103560;1164333;1211345;1134581;1157919;1184080;48886;1059884;1066072;1067372;1173857;1151476;1086717;1086374;1086440;1120554;1120556;1120555;1143361 or 1156840;1150008;1064896;1061737;1117438;1117440;1117439;1205602;46621;1182342;1132294;1101829;1101828;1162671;1084056;1083085;1101827;1171520;1082958;1205600;1067351;1182343;1171521;1101832;1101830;1101831;1082623;55395;1083613;1083122;1117442;1117441;1117443;1205605;1063555;1061011;1061621;1117435;1150007;1063966;1082383;1101824;1156839;1162670;1117436;1117437;1101825;1101826;1007349;1182341;1132293;172049;1171519;1082970;1084017;1070261;1072121;1142625;1142627;1142626

351. Glycerol 3-phosphate phosphatase (r132), EC 3.1.3.21
   sn-Glycerol 3-phosphate + H2O => Glycerol + Orthophosphate  (cytoplasm)
   Genes: 1140503;1179962;176581;1168927;1040804;1188915;1148194

352. Alcohol oxidase (r123a), EC 1.1.3.13
   Glycerol + Oxygen => D-Glyceraldehyde + Hydrogen peroxide  (cytoplasm)
   Genes: 1168655;1097053;1097295;1113466;1113467;1113465;1179643;1226840;1077064;1069199;1188620;1129114;1129112;1129113;1226839;1140198;1097061;1226844;1071890;1226842;1155254;1160820;42956 or 1014522;1173472;1183787;1134211;56311;1143799;1014521;1120117;1120119;1120118;1071294;1151249;1070016;1086283;1164060;1104488;1104486;1104487;1157745;1086506;1087102;1073078

353. Glycerol dehydrogenase (r124), EC 1.1.1.72
   D-Glyceraldehyde + NADPH <=> Glycerol + NADP+  (cytoplasm)
   Genes: 1082515;1101911;1101912;1101910;1142675;1142674;1171588;1132362;1156867;1117520;1117519;1117521;1082922;1150043;1182402;1083599;196413;1162725;1063899;1059298;1063950;1007600

354. Alcohol oxidase (r126a), EC 1.1.3.13
   Glycerol + Oxygen => Glycerone; Dihydroxyacetone + Hydrogen peroxide  (cytoplasm)
   Genes: 1168655;1097053;1097295;1113466;1113467;1113465;1179643;1226840;1077064;1069199;1188620;1129114;1129112;1129113;1226839;1140198;1097061;1226844;1071890;1226842;1155254;1160820;42956 or 1014522;1173472;1183787;1134211;56311;1143799;1014521;1120117;1120119;1120118;1071294;1151249;1070016;1086283;1164060;1104488;1104486;1104487;1157745;1086506;1087102;1073078

355. Dihydroxyacetone synthase (r155), EC 2.2.1.3
   Formaldehyde + D-Xylulose 5-phosphate <=> Glycerone; Dihydroxyacetone + D-Glyceraldehyde 3-phosphate  (cytoplasm)
   Genes: 1096818;1063567;1065999;179483;1138892;1096875;1095229;1064784;1154339;1178309;1068914;1149334;1202614;1081654;184680;1069873;1131240;1081136;1081300;1170410;1074251;1202615

356. quinolinate synthetase, NadA (r1267), EC 2.5.1.72
   Iminoaspartate + D-Glyceraldehyde 3-phosphate <=> 2 H2O + Orthophosphate + Quinolinate  (cytoplasm)

357. Nicotinate mononucleotide pyrophosphorylase (r545), EC 2.4.2.19
   5-Phospho-alpha-D-ribose 1-diphosphate + Quinolinate => CO2 + Nicotinate D-ribonucleotide + Pyrophosphate  (cytoplasm)
   Genes: 1139759;1095418;1096634;1179189;1128505;1128506;1128507;1160593;1112858;1112857;1112859;1168300;1154970;1188245;1037462;1073239;1072397;1071353;56085;1147592;1147590;1096137

358. Nicotinamide-nucleotide adenylyltransferase (r548), EC 2.7.7.1
   ATP + Nicotinate D-ribonucleotide => Deamido-NAD + Pyrophosphate  (cytoplasm)
   Genes: 1178843;1112349;1112350;1154710;1112351;1168070;1096503;1059586;1147399;1139418;1160415;1065807;1127999;1127997;1127998;1188002;178093;1095920;1096852;1069985;1036253

359. NAD synthetase (r549), EC 6.3.5.1
   ATP + Deamido-NAD + L-Glutamine + H2O => AMP + L-Glutamate + NAD+ + Pyrophosphate  (cytoplasm)
   Genes: 1130841;1201422;1161561;1169994;1181144;1099686;1099685;1149066;1080021;1080447;1115292;1115291;1201424;1065052;1061883;1156088;1141581

360. Glutamine-fructose-6-phosphate transaminase (isomerizing) (r210), EC 2.6.1.16
   beta-D-Fructose 6-phosphate + L-Glutamine <=> D-Glucosamine 6-phosphate + L-Glutamate  (cytoplasm)
   Genes: 1030734;1167047;1138049;1153842;1125892;1125893;1125894;1186921;1177443;1159754;1110254;1110255;1110253;1066411;1068228;1093580;1093620;1093271;1065690;139271;1155311;1160876;1168758;1188730;1039860;1148029;1140305;1179756;1039861;1146505;1146506

361. Glucosamine-phosphate N-acetyltransferase (r211), EC 2.3.1.4
   Acetyl coenzyme A + D-Glucosamine 6-phosphate <=> CoA + N-Acetyl-D-glucosamine 6-phosphate  (cytoplasm)
   Genes: 1012714;1133803;1150984;1143503;1163746;1183457;49553;1085737;1085298;1085583;1173056;1103900;1157545;1119532;1103899;1119530;1119531;1103898;1064345;1068780;1066959

362. Phosphoacetylglucosamine mutase (r212), EC 5.4.2.3
   N-Acetyl-D-glucosamine 6-phosphate <=> N-Acetyl-D-glucosamine 1-phosphate  (cytoplasm)
   Genes: 1075722;212120;1097533;1155244;1071237;1113434;1113435;1113436;1140181;1188607;1039221;1129081;1097629;1097558;1168640;1129083;1129082;1179628;1077320